Pyridoxine 5'-phosphate biosynthesis in Azospirillum lipoferum 4B

Class: Cofactor biosynthesis. Proteins placed by automatic annotation (unreviewed entries).

Sub-pathway: pyridoxine 5'-phosphate from D-erythrose 4-phosphate
Step 4 of 5: 4-hydroxythreonine-4-phosphate dehydrogenase (EC 1.1.1.262). Genes: pdxA (AZOLI_1511, G7Z7B0)
  4-(phosphooxy)-L-threonine + NAD(+) = 3-amino-2-oxopropyl phosphate + CO2 + NADH [RHEA:32275]
Step 5 of 5: pyridoxine 5'-phosphate synthase (EC 2.6.99.2). Genes: pdxJ (AZOLI_1507, G7Z7A8)
  3-amino-2-oxopropyl phosphate + 1-deoxy-D-xylulose 5-phosphate = pyridoxine 5'-phosphate + phosphate + 2 H2O + H(+) [RHEA:15265]
